Organism: Homo sapiens
Evidence: text mining, prediction, high-throughput screens or automatic expansion of pathway diagrams; not curated as such by hand

Text-mined or predicted regulation:
- NR6A1 (Nuclear receptor subfamily 6 group A member 1) induces transcription of [this gene product] [ExTRI; PMID 23052207]
- Transcription factors without a cited paper, each regulates transcription of [this gene product]: ARID2, ATF4, HBP1, IRF9, KLF13, MAZ, MXI1, NRF1, RELB, SMAD5, TBP, TEAD2, USF2, ZNF318, ZNF639 [ReMap, DoRothEA confidence D]; BCL3, SIN3A [ENCODE-proximal]; CEBPA, CTCF, EGR1, ESR1, ETS1, FOXA1, FOXP1 [PAZAR, DoRothEA confidence D]; MITF [JASPAR, PAZAR, DoRothEA confidence C]; RARA [JASPAR, ReMap, DoRothEA confidence C]; ZNF740 [ARACNe-GTEx, JASPAR, ReMap, DoRothEA confidence B]

Target: MBD6
Identifier: Q96DN6
Protein name: Methyl-CpG-binding domain protein 6